EMBL GEMs Dechloromonas agitata is5: Histidine metabolism
Organism: Dechloromonas agitata is5
10 reactions and 11 genes.
The model file names no subsystems; reactions are grouped by the subsystem or pathway that their identifiers have in BiGG, VMH, KEGG or MetaCyc, so a group may be only a fragment of its pathway.

reaction | equation | compartment | EC | gene rule | PMID
PRPPS: Phosphoribosylpyrophosphate synthetase | ATP + Alpha-D-Ribose 5-phosphate <-> AMP + H+ + 5-Phospho-alpha-D-ribose 1-diphosphate | cytosol | 2.7.6.1 | WP_027457389.1 | -
ATPPRT: ATP phosphoribosyltransferase | ATP + 5-Phospho-alpha-D-ribose 1-diphosphate -> Diphosphate + 1-(5-Phosphoribosyl)-ATP | cytosol | 2.4.2.17 | WP_051453027.1 | -
PRATPP: Phosphoribosyl-ATP pyrophosphatase | H2O + 1-(5-Phosphoribosyl)-ATP -> H+ + Diphosphate + 1-(5-Phosphoribosyl)-AMP | cytosol | 3.6.1.31 | WP_027457742.1 | -
PRAMPC: Phosphoribosyl-AMP cyclohydrolase | H2O + 1-(5-Phosphoribosyl)-AMP -> 1-(5-Phosphoribosyl)-5-[(5-phosphoribosylamino)methylideneamino]imidazole-4-carboxamide | cytosol | 3.5.4.19 | WP_027457741.1 | -
PRMICI: 1-(5-phosphoribosyl)-5-[(5-phosphoribosylamino)methylideneamino)imidazole-4-carboxamide isomerase | 1-(5-Phosphoribosyl)-5-[(5-phosphoribosylamino)methylideneamino]imidazole-4-carboxamide <-> 5-[(5-phospho-1-deoxyribulos-1-ylamino)methylideneamino]-1-(5-phosphoribosyl)imidazole-4-carboxamide | cytosol | 5.3.1.16 | WP_027457739.1 | -
IG3PS: Imidazole-glycerol-3-phosphate synthase | L-Glutamine + 5-[(5-phospho-1-deoxyribulos-1-ylamino)methylideneamino]-1-(5-phosphoribosyl)imidazole-4-carboxamide -> 5-Amino-1-(5-Phospho-D-ribosyl)imidazole-4-carboxamide + D-erythro-1-(Imidazol-4-yl)glycerol 3-phosphate + L-Glutamate + H+ | cytosol | 4.1.3.- | WP_027457740.1 and WP_035855697.1 | -
IGPDH: Imidazoleglycerol-phosphate dehydratase | D-erythro-1-(Imidazol-4-yl)glycerol 3-phosphate -> H2O + 3-(Imidazol-4-yl)-2-oxopropyl phosphate | cytosol | 4.2.1.19 | WP_027457737.1 | -
HSTPT: Histidinol-phosphate transaminase | L-Glutamate + 3-(Imidazol-4-yl)-2-oxopropyl phosphate -> 2-Oxoglutarate + L-Histidinol phosphate | cytosol | 2.6.1.9 | WP_027457736.1 | -
HISTP: Histidinol-phosphatase | H2O + L-Histidinol phosphate -> L-Histidinol + Phosphate | cytosol | 3.1.3.15 | WP_027457622.1 | -
HISTD: Histidinol dehydrogenase | H2O + L-Histidinol + 2 NAD+ -> 3 H+ + L-Histidine + 2 NADH | cytosol | 1.1.1.23 | WP_027457733.1 | -